Organism: Manihot esculenta
Source: MapMan bin assignment (MapMan store resource 540)

Genes assigned to this bin (2):
- LOC110622847 (outer envelope pore protein 16-3, chloroplastic/mitochondrial)
- LOC110621629 (outer envelope pore protein 16-3, chloroplastic/mitochondrial)

MapMan bin: Protein translocation > mitochondrion > inner mitochondrion membrane TIM translocation system > dual-localized regulatory component PRAT3/B14.7
Identifier: 23.2.2.5
Parent bin: Protein translocation > mitochondrion > inner mitochondrion membrane TIM translocation system
